Organism: Chinchilla lanigera
Source: Rat Genome Database Pathway Ontology annotations
Evidence codes: ISO sequence orthology

Genes annotated directly (1):
- Lman1 (lectin, mannose binding 1): ISO PMID:12517452

Pathway: protein secretory pathway
The secretory pathway is the route by which secreted proteins travel from sites of biosynthesis and folding, modification and sorting, to their final destinations. It involves ER insertion where folding and quality control of folding take place, move to Golgi and trans-Golgi Network (TGN) where sorting and final modifications take place, exit from Golgi and vesicular transport and delivery to plasma membrane and extracellular space or the endosomal system via constitutive or regulated exocytosis.
Identifier: PW:0000280
Parent terms: is a pathway pertinent to protein folding, sorting, modification, translocation and degradation
